Interleukin-37 signaling

Organism: Danio rerio
Source: Reactome R-DRE-9008059; GO: cellular response to cytokine stimulus (GO:0071345)

Inferred computationally, by protein orthology, from the curated human pathway; names of forms and residue numbers follow that pathway's proteins.

Parent pathway: Interleukin-1 family signaling

Evidence (PubMed): 12096920, 28548248, 25729923, 18390730, 12809600, 20935647, 22047735, 24481253

Steps, following the curated links (steps without a link are placed after those that make their inputs):

(1) IL37, IL37(?-218) translocates from cytosol to extracellular region
Inputs: il1fma(1-218) [cytosol]
Outputs: il1fma(1-218) [extracellular region]
Evidence (PubMed): 12096920, 18390730, 24481253

(2) IL37(?-218) translocates from the cytosol to the nucleus
Inputs: il1fma(1-218) [cytosol]
Outputs: il1fma(1-218) [nucleoplasm]
Evidence (PubMed): 12096920, 18390730, 24481253

(3) IL37(?-218) binds p-S423,S425-SMAD3
Inputs: phospho-smad3a {O-phospho-L-serine at 423, O-phospho-L-serine at 425} + il1fma(1-218)
Outputs: IL37(?-218):p-S423,S425-SMAD3
Location: cytosol
Where:
  IL37(?-218):p-S423,S425-SMAD3 = complex of phospho-smad3a {O-phospho-L-serine at 423, O-phospho-L-serine at 425}, il1fma(1-218)
Evidence (PubMed): 12096920, 15527767, 18390730, 20935647
Leads to: step 5, step 4

(4) IL37(?-218) binds SMAD3
Inputs: smad3a + il1fma(1-218)
Outputs: IL37(?-218):SMAD3
Location: cytosol
Where:
  IL37(?-218):SMAD3 = complex of smad3a, il1fma(1-218)
Evidence (PubMed): 12096920, 15527767, 18390730, 20935647

(5) IL37(?-218):p-S423,S425-SMAD3 translocates to the nucleus
Inputs: IL37(?-218):p-S423,S425-SMAD3
Outputs: IL37(?-218):p-S423,S425-SMAD3
Location: cytosol
Evidence (PubMed): 27060871, 12096920, 15527767, 18390730, 20935647

(6) TBK1 phosphorylation
Inputs: TBK1 + ATP
Outputs: phospho-Q0GKD6 (tbk1) + ADP
Location: cytosol
Where:
  phospho-Q0GKD6 (tbk1): with O4'-phospho-L-tyrosine at 649
Evidence (PubMed): 25729923, 11839743, 19307177

Participating genes (3): il1fma, smad3a, tbk1